Target: Xylb
Organism: Rattus norvegicus (translated from human by orthology)
Evidence: text mining, prediction, high-throughput screens or automatic expansion of pathway diagrams; not curated as such by hand
Identifier: A0A8I5Y795

Text-mined or predicted regulation:
- Transcription factors without a cited paper, each regulates transcription of Xylb: A0A8I5ZMQ8, Hnf4a [ENCODE-proximal, PAZAR, DoRothEA confidence D]; A6IYS9 [ReMap, DoRothEA confidence D]; E2f4, Egr1, Ets1, Fos, Foxp1, Mitf, Runx1, Tfap2c, Zfp263 [PAZAR, DoRothEA confidence D]